Pathway: Sulfur relay system - Ignicoccus pacificus
KEGG pathway ipc04122
Organism: Ignicoccus pacificus (Prokaryotes > Archaea > Thermoproteota > Ignicoccus)
The steps and any description are KEGG's general ones. This genome's genes are matched to them by orthology.
Class: Genetic Information Processing > Folding, sorting and degradation

Genes
- IPA_09470: molybdenum cofactor biosynthesis protein MoaA [K03639; EC 4.1.99.22]
- IPA_04365: molybdenum cofactor biosynthesis protein MoaC [K03637; EC 4.6.1.17]
